Organism: Pseudohaemophilus paraphrohaemolyticus. Proteins placed by automatic annotation (unreviewed entries).

Member: D-alanine--D-alanine ligase (EC 6.3.2.4). Genes: ddl (DPV92_08845, A0A369ZQT6)
  2 D-alanine + ATP = D-alanyl-D-alanine + ADP + phosphate + H(+) [RHEA:11224]
Member: UDP-N-acetylmuramate dehydrogenase (EC 1.3.1.98). Genes: murB (DPV92_05910, A0A369ZN32)
  UDP-N-acetyl-alpha-D-muramate + NADP(+) = UDP-N-acetyl-3-O-(1-carboxyvinyl)-alpha-D-glucosamine + NADPH + H(+) [RHEA:12248]
Member: glutamate racemase (EC 5.1.1.3). Genes: murI (DPV92_07735, A0A369ZNR5)
  L-glutamate = D-glutamate [RHEA:12813]
Member: UDP-N-acetylmuramoyl-L-alanine--D-glutamate ligase (EC 6.3.2.9). Genes: murD (DPV92_08825, A0A369ZLJ0)
  UDP-N-acetyl-alpha-D-muramoyl-L-alanine + D-glutamate + ATP = UDP-N-acetyl-alpha-D-muramoyl-L-alanyl-D-glutamate + ADP + phosphate + H(+) [RHEA:16429]
Member: UDP-N-acetylglucosamine 1-carboxyvinyltransferase (EC 2.5.1.7). Genes: murA (DPV92_08550, A0A369ZRK4)
  phosphoenolpyruvate + UDP-N-acetyl-alpha-D-glucosamine = UDP-N-acetyl-3-O-(1-carboxyvinyl)-alpha-D-glucosamine + phosphate [RHEA:18681]
Member: UDP-N-acetylmuramate--L-alanine ligase (EC 6.3.2.8). Genes: murC (DPV92_08840, A0A369ZRC7)
  UDP-N-acetyl-alpha-D-muramate + L-alanine + ATP = UDP-N-acetyl-alpha-D-muramoyl-L-alanine + ADP + phosphate + H(+) [RHEA:23372]
Member: UDP-N-acetylmuramoyl-L-alanyl-D-glutamate--2,6-diaminopimelate ligase (EC 6.3.2.13). Genes: murE (DPV92_08810, A0A369ZM33)
  UDP-N-acetyl-alpha-D-muramoyl-L-alanyl-D-glutamate + meso-2,6-diaminopimelate + ATP = UDP-N-acetyl-alpha-D-muramoyl-L-alanyl-gamma-D-glutamyl-meso-2,6-diaminopimelate + ADP + phosphate + H(+) [RHEA:23676]
Member: peptidoglycan glycosyltransferase (EC 2.4.99.28). Genes: ftsW (DPV92_08830, A0A369ZLK4), mrdB (DPV92_08175, A0A369ZML1), mtgA (DPV92_02805, A0A369ZP20), mrcB (DPV92_09165, A0A369ZQL9), DPV92_02710 (A0A369ZR73)
  [GlcNAc-(1->4)-Mur2Ac(oyl-L-Ala-gamma-D-Glu-L-Lys-D-Ala-D-Ala)](n)-di-trans,octa-cis-undecaprenyl diphosphate + beta-D-GlcNAc-(1->4)-Mur2Ac(oyl-L-Ala-gamma-D-Glu-L-Lys-D-Ala-D-Ala)-di-trans,octa-cis-undecaprenyl diphosphate = [GlcNAc-(1->4)-Mur2Ac(oyl-L-Ala-gamma-D-Glu-L-Lys-D-Ala-D-Ala)](n+1)-di-trans,octa-cis-undecaprenyl diphosphate + di-trans,octa-cis-undecaprenyl diphosphate + H(+) [RHEA:23708]
Member: UDP-N-acetylmuramoyl-tripeptide--D-alanyl-D-alanine ligase (EC 6.3.2.10). Genes: murF (DPV92_08815, A0A369ZLJ1)
  D-alanyl-D-alanine + UDP-N-acetyl-alpha-D-muramoyl-L-alanyl-gamma-D-glutamyl-meso-2,6-diaminopimelate + ATP = UDP-N-acetyl-alpha-D-muramoyl-L-alanyl-gamma-D-glutamyl-meso-2,6-diaminopimeloyl-D-alanyl-D-alanine + ADP + phosphate + H(+) [RHEA:28374]
Member: phospho-N-acetylmuramoyl-pentapeptide-transferase (EC 2.7.8.13). Genes: mraY (DPV92_08820, A0A369ZQ13)
  UDP-N-acetyl-alpha-D-muramoyl-L-alanyl-gamma-D-glutamyl-meso-2,6-diaminopimeloyl-D-alanyl-D-alanine + di-trans,octa-cis-undecaprenyl phosphate = di-trans,octa-cis-undecaprenyl diphospho-N-acetyl-alpha-D-muramoyl-L-alanyl-D-glutamyl-meso-2,6-diaminopimeloyl-D-alanyl-D-alanine + UMP [RHEA:28386]
Member: undecaprenyldiphospho-muramoylpentapeptide beta-N-acetylglucosaminyltransferase (EC 2.4.1.227). Genes: murG (DPV92_08835, A0A369ZNG4)
  di-trans,octa-cis-undecaprenyl diphospho-N-acetyl-alpha-D-muramoyl-L-alanyl-D-glutamyl-meso-2,6-diaminopimeloyl-D-alanyl-D-alanine + UDP-N-acetyl-alpha-D-glucosamine = di-trans,octa-cis-undecaprenyl diphospho-[N-acetyl-alpha-D-glucosaminyl-(1->4)]-N-acetyl-alpha-D-muramoyl-L-alanyl-D-glutamyl-meso-2,6-diaminopimeloyl-D-alanyl-D-alanine + UDP + H(+) [RHEA:31227]
Other members. Genes: ftsI (A3KCC3), mviN (DPV92_09065, A0A369ZLB6), mrdA (DPV92_08180, A0A369ZM21), DPV92_08445 (A0A369ZMA2), ftsI (DPV92_08805, A0A369ZRC2), DPV92_08165 (A0A369ZTW8)

Pathway: peptidoglycan biosynthesis (cell wall biogenesis) in Pseudohaemophilus paraphrohaemolyticus.
